Vitamin B2 metabolism in Capnocytophaga granulosa ATCC 51502
Subsystem of AGORA2 Capnocytophaga granulosa ATCC 51502, a genome-scale metabolic model of Capnocytophaga granulosa ATCC 51502, version 2.01. It holds 14 reactions and 11 genes.

- D-ribulose 5-phosphate(2-) => 3,4-dihydroxy-2-butanone 4-phosphate + Formate + H+ in the cytosol. 3,4-Dihydroxy-2-butanone-4-phosphate synthase (EC 4.1.99.12), encoded by 641143.3.220_6.peg. MetaNetX MNXR26412.
- 4-(1-D-Ribitylamino)-5-aminouracil + 3,4-dihydroxy-2-butanone 4-phosphate => 6,7-Dimethyl-8-(1-D-ribityl)lumazine + 2 H2O + phosphate in the cytosol. riboflavin synthase (EC 2.5.1.9), encoded by 641143.3.1371_8.peg. MetaNetX MNXR82301.
- 2 6,7-Dimethyl-8-(1-D-ribityl)lumazine => 4-(1-D-Ribitylamino)-5-aminouracil + Riboflavin in the cytosol. riboflavin synthase (EC 2.5.1.9), encoded by 641143.3.812_10.peg. MetaNetX MNXR84099.
- ATP + Riboflavin => ADP + FMN + H+ in the cytosol. Riboflavin Kinase (EC 2.7.1.26), encoded by 641143.3.2078_17_19.peg. KEGG R00549; MetaNetX MNXR103429.
- ATP + FMN + H+ => FAD + Diphosphate in the cytosol. FMN Adenylyltransferase (EC 2.7.7.2), encoded by 641143.3.2078_17_19.peg. Rhea 17240; KEGG R00161; MetaNetX MNXR95501.
- 4 Fe2+ + 4 H+ + O2 => 4 Fe3+ + 2 H2O in the cytosol. Ferroxidase (EC 1.16.3.1), encoded by g.32240.CDS.2188. MetaNetX MNXR2250.
- GTP + 3 H2O => 2,5-Diamino-6-hydroxy-4-(5-phosphoribosylamino)-pyrimidine + Formate + 2 H+ + Diphosphate in the cytosol. GTP cyclohydrolase II (EC 3.5.4.25), encoded by 641143.3.220_6.peg. MetaNetX MNXR2835.
- 2,5-Diamino-6-hydroxy-4-(5-phosphoribosylamino)-pyrimidine + H2O + H+ => 5-Amino-6-(5-phosphoribosylamino)uracil + Ammonium in the cytosol. diaminohydroxyphosphoribosylaminopyrimidine deaminase (EC 3.5.4.26), encoded by g.32240.CDS.563 and g.32240.CDS.563. MetaNetX MNXR82287.
- 5-Amino-6-(5-phosphoribosylamino)uracil + H+ + NADPH => 5-Amino-6-(5-phosphoribitylamino)uracil + NADP+ in the cytosol. 5-amino-6-(5-phosphoribosylamino)uracil reductase (EC 1.1.1.193), encoded by 641143.3.315_2_5.peg. MetaNetX MNXR745.
- 5-Amino-6-(5-phosphoribitylamino)uracil + H2O => 4-(1-D-Ribitylamino)-5-aminouracil + phosphate in the cytosol. pyrimidine phosphatase (EC 3.1.3.-), no gene assigned. MetaNetX MNXR4352.
- GTP + 3 H2O => 2,5-Diamino-6-(ribosylamino)-4-(3H)-pyrimidinone 5-phosphate + Formate + 2 H+ + Diphosphate in the cytosol. GTP cyclohydrolase II (25drapp) (EC 3.5.4.25), encoded by 641143.3.peg.220.
- 2,5-Diamino-6-(ribosylamino)-4-(3H)-pyrimidinone 5-phosphate + H2O + H+ => 5-Amino-6-(5-phosphoribosylamino)uracil + Ammonium in the cytosol. diaminohydroxyphosphoribosylaminopryrimidine deaminase (25drapp) (EC 3.5.4.26), encoded by 641143.3.315_2_5.peg.
- ATP + GTP => AMP + Guanosine 3-diphosphate 5-triphosphate + H+ in the cytosol. GTP diphosphokinase (EC 2.7.6.5), encoded by g.32240.CDS.455. MetaNetX MNXR69192.
- H2O + NMN => phosphate + N-Ribosylnicotinamide in the cytosol. 5-Nucleotidase (dTMP) (EC 3.1.3.35, 3.1.3.5, 3.1.3.89), encoded by g.32240.CDS.835 or g.32240.CDS.986. MetaNetX MNXR15016.

Genes: 641143.3.315_2_5.peg, 641143.3.220_6.peg, g.32240.CDS.563, g.32240.CDS.2188, 641143.3.2078_17_19.peg, 641143.3.peg.220, g.32240.CDS.455, g.32240.CDS.835, g.32240.CDS.986, 641143.3.1371_8.peg, 641143.3.812_10.peg